Glycosphingolipid biosynthesis - lacto and neolacto series - Hemitrygon akajei (red stingray)
KEGG pathway haka00601
Organism: Hemitrygon akajei (red stingray) (Eukaryotes > Animals > other Vertebrates > Cartilaginous fishes)
The steps and any description are KEGG's general ones. This genome's genes are matched to them by orthology.
Class: Metabolism > Glycan biosynthesis and metabolism

[Glycosphingolipid biosynthesis, lacto-series, LacCer => Lc4Cer (module M00070, complete in this genome)]
1) Lactosylceramide => Lc3Cer. UDP-N-acetyl-D-glucosamine + Lactosylceramide <=> UDP + Lc3Cer (R05971, EC 2.4.1.206). Catalysed by beta-1,3-N-acetylglucosaminyltransferase 5: b3gnt5a (140725588).
2) Lc3Cer => Lc4Cer. UDP-D-galactose + Lc3Cer <=> UDP + Lc4Cer (R06006, EC 2.4.1.86). Catalysed by beta-1,3-galactosyltransferase 1: b3galt1b (140728558); beta-1,3-galactosyltransferase 2: 140737213.

[Further reactions]
  Lc3Cer => Paragloboside. UDP-D-galactose + Lc3Cer <=> UDP + Paragloboside (R05977, EC 2.4.1.275, 2.4.1.-). Catalysed by beta-1,4-galactosyltransferase 2: b4galt2 (140736898); beta-1,4-galactosyltransferase 4: b4galt4 (140727863).
  Lc4Cer => 3'-isoLM1. CMP-N-acetylneuraminate + Lc4Cer <=> CMP + 3'-isoLM1 (R06153, EC 2.4.3.6). Catalysed by N-acetyllactosaminide alpha-2,3-sialyltransferase (sialyltransferase 6): 140736843.
  Lc4Cer => IV2Fuc-Lc4Cer. GDP-L-fucose + Lc4Cer <=> GDP + IV2Fuc-Lc4Cer (R06156, EC 2.4.1.69). Catalysed by galactoside 2-L-fucosyltransferase 1/2: 140738860.
  (Gal)3 (Glc)1 (GlcNAc)1 (Cer)1 => Type IB glycolipid. GDP-L-fucose + G00038 <=> GDP + Type IB glycolipid (R06170, EC 2.4.1.69). Catalysed by galactoside 2-L-fucosyltransferase 1/2: 140738860.
  Paragloboside => nLc5Cer. UDP-N-acetyl-D-glucosamine + Paragloboside <=> UDP + nLc5Cer (R05975, EC 2.4.1.149). Catalysed by N-acetyllactosaminide beta-1,3-N-acetylglucosaminyltransferase: 140730552.
  nLc5Cer => nLc6Cer. UDP-D-galactose + nLc5Cer <=> UDP + nLc6Cer (R06033, EC 2.4.1.-). Catalysed by beta-1,4-galactosyltransferase 4: b4galt4.
  nLc6Cer => nLc7Cer. UDP-N-acetyl-D-glucosamine + nLc6Cer <=> UDP + nLc7Cer (R05974, EC 2.4.1.149). Catalysed by N-acetyllactosaminide beta-1,3-N-acetylglucosaminyltransferase: 140730552.
  nLc6Cer => VI2Fuc-nLc6. GDP-L-fucose + nLc6Cer <=> GDP + VI2Fuc-nLc6 (R06035, EC 2.4.1.69). Catalysed by galactoside 2-L-fucosyltransferase 1/2: 140738860.
  VI2Fuc-nLc6 => (Gal)3 (Glc)1 (GlcNAc)2 (LFuc)2 (Cer)1. GDP-L-fucose + VI2Fuc-nLc6 <=> GDP + G00081 (R06076, EC 2.4.1.152). Catalysed by 4-galactosyl-N-acetylglucosaminide 3-alpha-L-fucosyltransferase: 140732851, 140733757.
  (Gal)3 (Glc)1 (GlcNAc)2 (LFuc)2 (Cer)1 => Trifucosyl Lewis y. GDP-L-fucose + G00081 <=> GDP + Trifucosyl Lewis y (R06227, EC 2.4.1.152). Catalysed by 4-galactosyl-N-acetylglucosaminide 3-alpha-L-fucosyltransferase: 140732851, 140733757.
  nLc6Cer => VI3NeuAc-nLc6Cer. CMP-N-acetylneuraminate + nLc6Cer <=> CMP + VI3NeuAc-nLc6Cer (R06037, EC 2.4.3.6). Catalysed by N-acetyllactosaminide alpha-2,3-sialyltransferase (sialyltransferase 10): 140727610.
  nLc6Cer => V3Fuc-nLc6Cer. GDP-L-fucose + nLc6Cer <=> GDP + V3Fuc-nLc6Cer (R06038, EC 2.4.1.152). Catalysed by 4-galactosyl-N-acetylglucosaminide 3-alpha-L-fucosyltransferase: 140732851, 140733757.
  V3Fuc-nLc6Cer => V3Fuc,III3Fuc-nLc6Cer. GDP-L-fucose + V3Fuc-nLc6Cer <=> GDP + V3Fuc,III3Fuc-nLc6Cer (R06221, EC 2.4.1.152). Catalysed by 4-galactosyl-N-acetylglucosaminide 3-alpha-L-fucosyltransferase: 140732851, 140733757.
  nLc6Cer => (Gal)3 (Glc)1 (GlcNAc)3 (Cer)1. UDP-N-acetyl-D-glucosamine + nLc6Cer <=> UDP + G00077 (R06189, EC 2.4.1.150). Catalysed by N-acetyllactosaminide beta-1,6-N-acetylglucosaminyltransferase: 140713632.
  nLc6Cer => III3Fuc-nLc6Cer. GDP-L-fucose + nLc6Cer <=> GDP + III3Fuc-nLc6Cer (R06230, EC 2.4.1.152). Catalysed by 4-galactosyl-N-acetylglucosaminide 3-alpha-L-fucosyltransferase: 140732851, 140733757.
  IV3Gala-nLc4-Cer => Type II B antigen. GDP-L-fucose + IV3Gala-nLc4-Cer <=> GDP + Type II B antigen (R06027, EC 2.4.1.-). Catalysed by galactoside 2-L-fucosyltransferase 1/2: 140738860.
  Paragloboside => IV2Fuc-nLc4Cer. GDP-L-fucose + Paragloboside <=> GDP + IV2Fuc-nLc4Cer (R06024, EC 2.4.1.69). Catalysed by galactoside 2-L-fucosyltransferase 1/2: 140738860.
  IV2Fuc-nLc4Cer => III3,IV2Fuc-nLc4Cer. GDP-L-fucose + IV2Fuc-nLc4Cer <=> GDP + III3,IV2Fuc-nLc4Cer (R06095, EC 2.4.1.152). Catalysed by 4-galactosyl-N-acetylglucosaminide 3-alpha-L-fucosyltransferase: 140732851, 140733757.
  Paragloboside => III3Fuc-nLc4Cer. GDP-L-fucose + Paragloboside <=> GDP + III3Fuc-nLc4Cer (R06025, EC 2.4.1.152). Catalysed by 4-galactosyl-N-acetylglucosaminide 3-alpha-L-fucosyltransferase: 140732851, 140733757.
  Paragloboside => Sialyl-3-paragloboside. CMP-N-acetylneuraminate + Paragloboside <=> CMP + Sialyl-3-paragloboside (R06026, EC 2.4.3.6). Catalysed by N-acetyllactosaminide alpha-2,3-sialyltransferase (sialyltransferase 10): 140727610.
  Sialyl-3-paragloboside => 3',8'-LD1. CMP-N-acetylneuraminate + Sialyl-3-paragloboside <=> CMP + 3',8'-LD1 (R06032, EC 2.4.3.8). Catalysed by alpha-N-acetylneuraminate alpha-2,8-sialyltransferase (sialyltransferase 8A): st8sia1 (140738592).
  Sialyl-3-paragloboside => IV3NeuAc,III3Fuc-nLc4Cer. GDP-L-fucose + Sialyl-3-paragloboside <=> GDP + IV3NeuAc,III3Fuc-nLc4Cer (R06075, EC 2.4.1.-). Catalysed by galactoside alpha-1,3-fucosyltransferase 7: 140731027.
  Paragloboside => IV4Gala-nLc4-Cer. UDP-D-galactose + Paragloboside <=> UDP + IV4Gala-nLc4-Cer (R11375, EC 2.4.1.228). Catalysed by lactosylceramide 4-alpha-galactosyltransferase: 140734707.
  Paragloboside => PX2. UDP-N-acetyl-D-galactosamine + Paragloboside <=> UDP + PX2 (R11378, EC 2.4.1.79). Catalysed by galactosylgalactosylglucosylceramide beta-D-acetylgalactosaminyltransferase: 140725487.
  Gal-TypeIIA glycolipid => Type IIIH glycolipid. GDP-L-fucose + Gal-TypeIIA glycolipid <=> GDP + Type IIIH glycolipid (R06031, EC 2.4.1.69). Catalysed by galactoside 2-L-fucosyltransferase 1/2: 140738860.
  nLc8Cer => (Gal)4 (Glc)1 (GlcNAc)3 (LFuc)1 (Cer)1. GDP-L-fucose + nLc8Cer <=> GDP + G00084 (R06039, EC 2.4.1.152). Catalysed by 4-galactosyl-N-acetylglucosaminide 3-alpha-L-fucosyltransferase: 140732851, 140733757.
  (Gal)4 (Glc)1 (GlcNAc)3 (LFuc)1 (Cer)1 => (Gal)4 (Glc)1 (GlcNAc)3 (LFuc)2 (Cer)1. GDP-L-fucose + G00084 <=> GDP + G00085 (R06222, EC 2.4.1.152). Catalysed by 4-galactosyl-N-acetylglucosaminide 3-alpha-L-fucosyltransferase: 140732851, 140733757.
  (Gal)4 (Glc)1 (GlcNAc)3 (LFuc)2 (Cer)1 => (Gal)4 (Glc)1 (GlcNAc)3 (LFuc)3 (Cer)1. GDP-L-fucose + G00085 <=> GDP + G00086 (R06224, EC 2.4.1.152). Catalysed by 4-galactosyl-N-acetylglucosaminide 3-alpha-L-fucosyltransferase: 140732851, 140733757.
  (Gal)4 (GalNAc)1 (Glc)1 (GlcNAc)2 (LFuc)1 (Cer)1 => (Gal)4 (GalNAc)1 (Glc)1 (GlcNAc)2 (LFuc)2 (Cer)1. GDP-L-fucose + G00073 <=> GDP + G00074 (R06041, EC 2.4.1.69). Catalysed by galactoside 2-L-fucosyltransferase 1/2: 140738860.
  GDP-L-fucose + iso-nLc8Cer <=> GDP + Monofucosyllactoisooctaosylceramide (R06085, EC 2.4.1.69). Catalysed by galactoside 2-L-fucosyltransferase 1/2: 140738860.
  GDP-L-fucose + Monofucosyllactoisooctaosylceramide <=> GDP + G00079 (R06086, EC 2.4.1.69). Catalysed by galactoside 2-L-fucosyltransferase 1/2: 140738860.
  GDP-L-fucose + iso-nLc8Cer <=> GDP + Monofucosyllactoisooctaosylceramide (R06089, EC 2.4.1.69). Catalysed by galactoside 2-L-fucosyltransferase 1/2: 140738860.
  GDP-L-fucose + Monofucosyllactoisooctaosylceramide <=> GDP + G00079 (R06090, EC 2.4.1.69). Catalysed by galactoside 2-L-fucosyltransferase 1/2: 140738860.

[Modules complete in this genome]
  Glycosphingolipid biosynthesis, lacto-series, LacCer => Lc4Cer (M00070)
  Glycosphingolipid biosynthesis, neolacto-series, LacCer => nLc4Cer (M00071)
